A KEGG organism pathway
Organism: Limnochorda pilosa (Prokaryotes > Bacteria > other Bacillota > Limnochorda)
Genes are placed on KEGG's reference pathway by orthology. The organism may not use every step.

Reaction sequence 1 (genes listed for only part of it)
Step 1: GTP => Formamidopyrimidine nucleoside triphosphate. GTP + H2O <=> Formamidopyrimidine nucleoside triphosphate (R00428, EC 3.5.4.16). Catalysed by GTP cyclohydrolase IA: LIP_0133.
Step 2: Formamidopyrimidine nucleoside triphosphate => 2,5-Diaminopyrimidine nucleoside triphosphate. Formamidopyrimidine nucleoside triphosphate + H2O <=> 2,5-Diaminopyrimidine nucleoside triphosphate + Formate (R05046, EC 3.5.4.16). Catalysed by GTP cyclohydrolase IA: LIP_0133.
Step 3: 2,5-Diaminopyrimidine nucleoside triphosphate <=> 2,5-Diamino-6-(5'-triphosphoryl-3',4'-trihydroxy-2'-oxopentyl)-amino-4-oxopyrimidine (R05048, EC 3.5.4.16). Catalysed by GTP cyclohydrolase IA: LIP_0133.
Step 4: 2,5-Diamino-6-(5'-triphosphoryl-3',4'-trihydroxy-2'-oxopentyl)-amino-4-oxopyrimidine => 7,8-Dihydroneopterin 3'-triphosphate. 7,8-Dihydroneopterin 3'-triphosphate + H2O <=> 2,5-Diamino-6-(5'-triphosphoryl-3',4'-trihydroxy-2'-oxopentyl)-amino-4-oxopyrimidine (R04639, EC 3.5.4.16). Catalysed by GTP cyclohydrolase IA: LIP_0133.
Step 5: 7,8-Dihydroneopterin 3'-triphosphate => Dihydroneopterin phosphate. Reaction R04638. No gene is listed for this step.
Step 6: Dihydroneopterin phosphate => 7,8-Dihydroneopterin. Reaction R04621. No gene is listed for this step.
Alternative to steps 5-6: 7,8-Dihydroneopterin 3'-triphosphate => 7,8-Dihydroneopterin. 7,8-Dihydroneopterin 3'-triphosphate + 3 H2O <=> 7,8-Dihydroneopterin + 3 Orthophosphate (R04620, EC 3.1.3.1). Catalysed by alkaline phosphatase: LIP_0916; alkaline phosphatase D: LIP_0838.
Step 7: 7,8-Dihydroneopterin => 6-(Hydroxymethyl)-7,8-dihydropterin. 7,8-Dihydroneopterin <=> Glycolaldehyde + 6-(Hydroxymethyl)-7,8-dihydropterin (R03504, EC 4.1.2.25). Catalysed by 7,8-dihydroneopterin aldolase/epimerase/oxygenase: LIP_3530.
Step 8: 6-(Hydroxymethyl)-7,8-dihydropterin => 6-Hydroxymethyl-7,8-dihydropterin diphosphate. ATP + 6-(Hydroxymethyl)-7,8-dihydropterin <=> AMP + 6-Hydroxymethyl-7,8-dihydropterin diphosphate (R03503, EC 2.7.6.3). Catalysed by 2-amino-4-hydroxy-6-hydroxymethyldihydropteridine diphosphokinase: LIP_3123.
Step 9: From the product of step 7: 6-(Hydroxymethyl)-7,8-dihydropterin => Dihydropteroate. 6-(Hydroxymethyl)-7,8-dihydropterin + 4-Aminobenzoate <=> Dihydropteroate + H2O (R03066, EC 2.5.1.15). Catalysed by dihydropteroate synthase: LIP_0132, LIP_3124.
Step 10: From the product of step 8: 6-Hydroxymethyl-7,8-dihydropterin diphosphate => Dihydropteroate. 6-Hydroxymethyl-7,8-dihydropterin diphosphate + 4-Aminobenzoate <=> Diphosphate + Dihydropteroate (R03067, EC 2.5.1.15). Catalysed by dihydropteroate synthase: LIP_0132, LIP_3124.
Step 11: Dihydropteroate => Dihydrofolate. ATP + Dihydropteroate + L-Glutamate <=> ADP + Orthophosphate + Dihydrofolate (R02237, EC 6.3.2.12, 6.3.2.17). Catalysed by dihydrofolate synthase / folylpolyglutamate synthase: LIP_2801.
Step 12: Dihydrofolate <=> Tetrahydrofolate. Reaction R00936 or R00939. No gene is listed for this step.

Reaction sequence 2 (genes listed for only part of it)
Step 1: GTP => (8S)-3',8-Cyclo-7,8-dihydroguanosine 5'-triphosphate. GTP + S-Adenosyl-L-methionine + Reduced acceptor <=> (8S)-3',8-Cyclo-7,8-dihydroguanosine 5'-triphosphate + 5'-Deoxyadenosine + L-Methionine + Acceptor (R09394, EC 4.1.99.22). Catalysed by GTP 3',8-cyclase: LIP_1146.
Step 2: (8S)-3',8-Cyclo-7,8-dihydroguanosine 5'-triphosphate => Precursor Z. (8S)-3',8-Cyclo-7,8-dihydroguanosine 5'-triphosphate + H2O <=> Precursor Z + Diphosphate (R11372, EC 4.6.1.17). Catalysed by cyclic pyranopterin monophosphate synthase: LIP_2830.
Step 3: Precursor Z => Molybdopterin. Precursor Z + 2 Thiocarboxy-[sulfur-carrier protein] <=> Molybdopterin + 2 Sulfur-carrier protein (R09395, EC 2.8.1.12). Catalysed by molybdopterin synthase catalytic subunit: LIP_1147.
Step 4: Molybdopterin => Adenylated molybdopterin. Reaction R09726. No gene is listed for this step.
Step 5: Adenylated molybdopterin => Molybdoenzyme molybdenum cofactor. Adenylated molybdopterin + Molybdate <=> Molybdoenzyme molybdenum cofactor + AMP + H2O (R09735, EC 2.10.1.1). Catalysed by molybdopterin molybdotransferase: LIP_0170, LIP_2831.

Further reactions
GTP => 2,5-Diamino-6-(5-phospho-D-ribosylamino)pyrimidin-4(3H)-one. GTP + 4 H2O <=> Formate + 2,5-Diamino-6-(5-phospho-D-ribosylamino)pyrimidin-4(3H)-one + 2 Orthophosphate (R00425, EC 3.5.4.25). Catalysed by 3,4-dihydroxy 2-butanone 4-phosphate synthase / GTP cyclohydrolase II: LIP_3301.
7,8-Dihydroneopterin => 7,8-Dihydroxanthopterin. 7,8-Dihydroneopterin + Oxygen <=> 7,8-Dihydroxanthopterin + Formate + Glycolaldehyde (R11037, EC 1.13.11.81). Catalysed by 7,8-dihydroneopterin aldolase/epimerase/oxygenase: LIP_3530.
7,8-Dihydroneopterin <=> 7,8-Dihydromonapterin (R11073, EC 5.1.99.8). Catalysed by 7,8-dihydroneopterin aldolase/epimerase/oxygenase: LIP_3530.
Tetrahydrofolate <=> THF-L-glutamate. ATP + Tetrahydrofolate + L-Glutamate <=> ADP + Orthophosphate + THF-L-glutamate (R00942, EC 6.3.2.17). Catalysed by dihydrofolate synthase / folylpolyglutamate synthase: LIP_2801.
Molybdoenzyme molybdenum cofactor => Guanylyl molybdenum cofactor. Molybdoenzyme molybdenum cofactor + GTP <=> Guanylyl molybdenum cofactor + Diphosphate (R11581, EC 2.7.7.77). Catalysed by molybdopterin-guanine dinucleotide biosynthesis protein: LIP_1145.
Chorismate => 4-Amino-4-deoxychorismate. Chorismate + L-Glutamine <=> 4-Amino-4-deoxychorismate + L-Glutamate (R01716, EC 2.6.1.85). Catalysed by para-aminobenzoate synthetase component I: LIP_3372.
4-Amino-4-deoxychorismate => 4-Aminobenzoate. 4-Amino-4-deoxychorismate <=> 4-Aminobenzoate + Pyruvate (R05553, EC 4.1.3.38). Catalysed by 4-amino-4-deoxychorismate lyase: LIP_3371.
THF-polyglutamate <=> THF-polyglutamate. ATP + THF-polyglutamate(n) + L-Glutamate <=> ADP + Orthophosphate + THF-polyglutamate(n+1) (R04241, EC 6.3.2.17). Catalysed by dihydrofolate synthase / folylpolyglutamate synthase: LIP_2801.

This pathway is Folate biosynthesis - Limnochorda pilosa.
KEGG pathway lpil00790
Class: Metabolism > Metabolism of cofactors and vitamins
